One subsystem of EMBL GEMs Mangrovimonas yunxiaonensis LY01, a genome-scale metabolic model of Mangrovimonas yunxiaonensis LY01: 3 reactions and 2 genes.
The model file names no subsystems; reactions are grouped by the subsystem or pathway that their identifiers have in BiGG, VMH, KEGG or MetaCyc, so a group may be only a fragment of its pathway.

1. B-ketoacyl synthetase (octadecanoate), EC 2.3.1.41
   Acetyl-CoA + 23 H+ + 8 Malonyl-CoA + 16 NADPH => 8 CO2 + 9 CoA + 7 H2O + 16 NADP+ + Octadecanoate (n-C18:0)  (cytosol)
   Genes: WP_036120415.1 and WP_036121677.1

2. B-ketoacyl synthetase (n-C18:1)
   Acetyl-CoA + 22 H+ + 8 Malonyl-CoA + 15 NADPH => 8 CO2 + 9 CoA + 7 H2O + 15 NADP+ + Octadecenoate (n-C18:1)  (cytosol)
   Genes: WP_036120415.1 and WP_036121677.1

3. B-ketoacyl synthetase (n-C16:1)
   Acetyl-CoA + 19 H+ + 7 Malonyl-CoA + 13 NADPH => 7 CO2 + 8 CoA + 6 H2O + Hexadecenoate (n-C16:1) + 13 NADP+  (cytosol)
   Genes: WP_036120415.1 and WP_036121677.1

Subsystem: Fatty acid synthesis